Organism: Noviluteimonas gilva. Proteins placed by automatic annotation (unreviewed entries).

Sub-pathway: phenylpyruvate from prephenate
Step 1 of 1: prephenate dehydratase (EC 4.2.1.51); chorismate mutase (EC 5.4.99.5). Genes: pheA (GN331_11200, A0A7C9HMY3)
  prephenate + H(+) = 3-phenylpyruvate + CO2 + H2O [RHEA:21648]
  chorismate = prephenate [RHEA:13897]

Pathway: L-phenylalanine biosynthesis (amino-acid biosynthesis) in Noviluteimonas gilva.
